tRNA modification in Candidatus Mycosynbacter amalyticus

Genome GCF_025273655.1 (Other_Bacteria); 18 of 67 orthologous groups present.

- DusA, tRNA-dihydrouridine synthase (COG0042; EC 1.3.1.91): GII36_RS02585 (WP_260764369.1, 315 aa)
  (1) 5,6-dihydrouridine(20) in tRNA + NADP(+) = uridine(20) in tRNA + NADPH + H(+). (2) 5,6-dihydrouridine(20) in tRNA + NAD(+) = uridine(20) in tRNA + NADH + H(+)
- MiaA, tRNA A37 N6-isopentenylltransferase MiaA (COG0324; EC 2.5.1.75): GII36_RS01070 (WP_260763788.1, 297 aa)
  adenosine(37) in tRNA + dimethylallyl diphosphate = N(6)-dimethylallyladenosine(37) in tRNA + diphosphate
- TsaB, tRNA A37 threonylcarbamoyladenosine modification protein TsaB (COG1214): GII36_RS04845 (WP_260763041.1, 128 aa)
- TsaC, tRNA A37 threonylcarbamoyladenosine synthetase subunit TsaC/SUA5/YrdC (COG0009; EC 2.7.7.87): GII36_RS03560 (WP_260762541.1, 183 aa)
  L-threonine + hydrogencarbonate + ATP = L-threonylcarbamoyladenylate + diphosphate + H2O
- TsaD, tRNA A37 threonylcarbamoyltransferase TsaD (COG0533; EC 2.3.1.234): GII36_RS00275 (WP_260763539.1, 359 aa)
  L-threonylcarbamoyladenylate + adenosine(37) in tRNA = N(6)-L-threonylcarbamoyladenosine(37) in tRNA + AMP + H(+)
- TsaE, tRNA A37 threonylcarbamoyladenosine biosynthesis protein TsaE (COG0802): GII36_RS04850 (WP_260763042.1, 151 aa)
- Trm11, tRNA G10 N-methylase Trm11 (COG1041; EC 2.1.1.214): GII36_RS01660 (WP_260763947.1, 386 aa)
  guanosine(10) in tRNA + S-adenosyl-L-methionine = N(2)-methylguanosine(10) in tRNA + S-adenosyl-L-homocysteine + H(+)
- TrmB, tRNA G46 N7-methylase TrmB (COG0220; EC 2.1.1.33): GII36_RS05395 (WP_260763244.1, 213 aa)
  guanosine(46) in tRNA + S-adenosyl-L-methionine = N(7)-methylguanosine(46) in tRNA + S-adenosyl-L-homocysteine
- TrmD, tRNA G37 N-methylase TrmD (COG0336; EC 2.1.1.228): GII36_RS03825 (WP_260762653.1, 218 aa)
  guanosine(37) in tRNA + S-adenosyl-L-methionine = N(1)-methylguanosine(37) in tRNA + S-adenosyl-L-homocysteine + H(+)
- MnmA, tRNA U34 2-thiouridine synthase MnmA/TrmU, contains the PP-loop ATPase domain (COG0482; EC 2.8.1.13): GII36_RS04425 (WP_260762881.1, 342 aa)
  S-sulfanyl-L-cysteinyl-[protein] + uridine(34) in tRNA + AH2 + ATP = 2-thiouridine(34) in tRNA + L-cysteinyl-[protein] + A + AMP + diphosphate + H(+)
- SpoU, tRNA G18 (ribose-2'-O)-methylase SpoU (COG0566; EC 2.1.1.34): GII36_RS02140 (WP_260764108.1, 265 aa), GII36_RS03335 (WP_260762449.1, 199 aa), GII36_RS03580 (WP_260762547.1, 161 aa)
  guanosine(18) in tRNA + S-adenosyl-L-methionine = 2'-O-methylguanosine(18) in tRNA + S-adenosyl-L-homocysteine + H(+)
- RluF, tRNA(Tyr)-35 pseudouridylate synthase RluF (COG1187): GII36_RS01995 (WP_260764056.1, 231 aa)
- Tgt, Queuine/archaeosine tRNA-ribosyltransferase (COG0343; EC 2.4.2.29): GII36_RS02720 (WP_260764288.1, 404 aa)
  7-aminomethyl-7-carbaguanine + guanosine(34) in tRNA = 7-aminomethyl-7-carbaguanosine(34) in tRNA + guanine
- TilS, tRNA(Ile)-lysidine synthase TilS/MesJ or tRNA-C32 2-thiocytidine synthase TtcA (COG0037; EC 6.3.4.19;EC 2.8.1.-): GII36_RS05165 (WP_260763160.1, 282 aa)
  cytidine(34) in tRNA(Ile2) + L-lysine + ATP = lysidine(34) in tRNA(Ile2) + AMP + diphosphate + H(+)
- TrmA, tRNA/tmRNA/rRNA uracil-C5-methylase, TrmA/RlmC/RlmD family (COG2265; EC 2.1.1.35;EC 2.1.1.189;EC 2.1.1.190): GII36_RS02630 (WP_260764257.1, 436 aa)
  uridine(54) in tRNA + S-adenosyl-L-methionine = 5-methyluridine(54) in tRNA + S-adenosyl-L-homocysteine + H(+); uridine(747) in 23S rRNA + S-adenosyl-L-methionine = 5-methyluridine(747) in 23S rRNA + S-adenosyl-L-homocysteine + H(+); uridine(1939) in 23S rRNA + S-adenosyl-L-methionine = 5-methyluridine(1939) in 23S rRNA + S-adenosyl-L-homocysteine + H(+)
- TapT, tRNA-U47 aminocarboxypropyltransferase TapT (COG1187; EC:2.5.1.25): GII36_RS01995 (WP_260764056.1, 231 aa)
  a uridine in tRNA + S-adenosyl-L-methionine = a 3-[(3S)-3-amino-3-carboxypropyl]uridine in tRNA + S-methyl-5'-thioadenosine + H(+)
- TrmR, tRNA 5-hydroxyU34 O-methylase TrmR/YrrM (COG4122; EC 2.1.1.-): GII36_RS05480 (WP_260763275.1, 192 aa)
- TruB, tRNA-U55 pseudouridine synthase TruB (COG0130; EC 5.4.99.25): GII36_RS00715 (WP_260763680.1, 219 aa)
  uridine(55) in tRNA = pseudouridine(55) in tRNA
Not found in this genome: MiaB (COG0621), MiaE (COG4445), TcdA (COG1179), Bud32 (COG3642), Pcc1 (COG2892), MnmC (COG4121), MnmE (COG0486), MnmG (COG0445), PcnB (COG0617), QueA (COG0809), QueC (COG0603), QueD (COG0720), QueE (COG0602), QueFC (COG0780), QueG (COG1600), CCA1 (COG1746), Cgi121 (COG1617), Gcd14 (COG2519), Pus10 (COG1258), SEN2 (COG1676), SelU (COG2603), TadA (COG0590), Tan1 (COG1818), Thg1 (COG4021), TiaS (COG1571), TmcA (COG1444), TmcAL (COG1323), Trl1 (COG5324), Trm4 (COG0144), Trm5 (COG2520), Trm7 (COG0293), TrmFO (COG1206), TrmJ (COG0565), Dcm (COG0270), CmoB (COG0500), CmoM (COG2227), TrmK (COG2384), TrmL (COG0219), TrmN6 (COG4123), TrmO (COG1720), TrmY (COG1901), Trm1 (COG1867), Trm10 (COG2419), Trm14 (COG0116), TruA (COG0101), TruD (COG0585), Tyw1 (COG0731), Tyw3 (COG1590),  (COG2117)
